Clusters of the STRING functional association network
Organism: Aspergillus nidulans FGSC A4

Nucleotide-activated protein kinase complex, and Energy dependent regulation of mTOR by LKB1-AMPK: ANIA_06570, ANIA_10854, ANIA_10510, ANIA_08827, ANIA_07695, ANIA_06850, ANIA_05759, ANIA_05728, ANIA_05708, ANIA_04988, ANIA_02265
Nucleotide-activated protein kinase complex, and KA1 domain/Ssp2, C-terminal: ANIA_06570, ANIA_10854, ANIA_10510, ANIA_07695, ANIA_06850, ANIA_05728
Phagophore assembly site, and Autophagy of peroxisome: ANIA_04832, atg3, ANIA_10728, ANIA_05324, ANIA_10213, atg7, ANIA_06890, atg17, atg15, ANIA_05753, atg2, atg5, atg8, ANIA_04709, hsv2, atg9, atg4, atg11, ANIA_02280, atg13, atg12, atg1, ANIA_01171, ANIA_00576, atg18, atg16
Phagophore assembly site, and Phosphatidylserine catabolic process: atg3, ANIA_05324, ANIA_10213, atg7, ANIA_06890, atg15, ANIA_05753, atg2, atg5, atg8, ANIA_04709, atg9, atg4, ANIA_02280, atg12, atg1, ANIA_00576, atg18, atg16
Autophagy of nucleus: atg3, atg7, atg15, atg2, atg5, atg8, atg9, atg4, atg12, atg1, atg18, atg16
C-terminal protein lipidation: atg3, atg7, atg5, atg12, atg16
Phosphatidylinositol 3-kinase complex, class III, type I, and UV radiation resistance protein/autophagy-related protein 14: ANIA_10213, ANIA_06890, ANIA_04709, ANIA_02280, ANIA_00576
Atg1/ULK1 kinase complex, and KA1 domain/Ssp2, C-terminal: ANIA_04832, atg17, atg11, atg13, ANIA_01171
Tyrosine transport: ANIA_10335, ANIA_10338, ANIA_08854, ANIA_07777, ANIA_04477
Mixed, incl. Regulation of meiotic chromosome separation, and DNA-binding transcription repressor activity: ANIA_06494, ANIA_04935, ANIA_00833, ANIA_00592, ANIA_03667
Mixed, incl. Filamentous growth, and Cis-regulatory region sequence-specific DNA binding: ANIA_09043, ANIA_06192, ANIA_05924, ANIA_03802, ANIA_00977
ER to Golgi Anterograde Transport: ANIA_06033, ANIA_05972, ANIA_05915, ANIA_11226, ANIA_04547, ANIA_11127, ANIA_03080, ANIA_03026, ANIA_00665, ANIA_10157, ANIA_08194, ANIA_07302, ANIA_06709, sec16, ANIA_06307, sec31, ANIA_06120, ANIA_06080, ANIA_05912, ANIA_05195, ANIA_04815, ANIA_04528, ANIA_04446, sec13, erv25, sec24, ANIA_02222, ANIA_01177, ANIA_01154, ANIA_01124, ANIA_01117, ANIA_00922, ANIA_00412, sar1, sec23, ANIA_00112
Mixed, incl. COPI-coated vesicle, and GOLD domain: ANIA_06033, ANIA_05972, ANIA_05915, ANIA_11226, ANIA_04547, ANIA_03026, ANIA_00665, ANIA_08194, ANIA_06709, ANIA_06120, ANIA_06080, ANIA_05912, ANIA_04815, ANIA_04528, ANIA_04446, erv25, ANIA_02222, ANIA_01177, ANIA_01154, ANIA_01124, ANIA_01117, ANIA_00922, ANIA_00112
COPI vesicle coat, and GOLD domain: ANIA_06033, ANIA_05972, ANIA_11226, ANIA_04547, ANIA_03026, ANIA_00665, ANIA_08194, ANIA_06120, ANIA_06080, ANIA_04815, ANIA_04528, ANIA_04446, erv25, ANIA_02222, ANIA_01177, ANIA_01154, ANIA_01124, ANIA_00922
COPI vesicle coat, and ER retention sequence binding: ANIA_06033, ANIA_05972, ANIA_11226, ANIA_04547, ANIA_03026, ANIA_00665, ANIA_06120, ANIA_06080, ANIA_02222, ANIA_01177, ANIA_01124, ANIA_00922
COPI vesicle coat: ANIA_05972, ANIA_04547, ANIA_03026, ANIA_00665, ANIA_06080, ANIA_01177, ANIA_00922
GOLD domain: ANIA_08194, ANIA_04815, ANIA_04446, erv25, ANIA_01154
COPII vesicle coat, and Vesicle coating: ANIA_11127, ANIA_03080, ANIA_10157, sec16, sec31, sec13, sec24, ANIA_00412, sar1, sec23
COPII-coated vesicle cargo loading: ANIA_03080, sec31, sec13, sec24, sec23
Retrograde transport at the Trans-Golgi-Network, and SNAP receptor activity: ANIA_06596, ANIA_10508, ANIA_04014, cog6, ANIA_08226, ANIA_09435, ANIA_04886, ANIA_04884, ANIA_01973, tlgB, ANIA_00650, ANIA_00634, csnH, ANIA_09526, ANIA_08769, ANIA_08488, ANIA_08166, ANIA_08076, ANIA_07993, ANIA_07462, ANIA_06289, ANIA_06267, ANIA_05127, ANIA_04551, ANIA_04416, ANIA_03098, ANIA_03015, ANIA_02736, ANIA_02518, ANIA_02419, ANIA_02169, ANIA_01283, ANIA_01229, ANIA_01210, ANIA_00706
SNAP receptor activity, and SNARE complex disassembly: ANIA_10508, ANIA_01973, tlgB, ANIA_09526, ANIA_08769, ANIA_08488, ANIA_08166, ANIA_08076, ANIA_06267, ANIA_05127, ANIA_04551, ANIA_04416, ANIA_03098, ANIA_02518, ANIA_02419, ANIA_02169, ANIA_01229, ANIA_00706
SNARE complex: ANIA_01973, tlgB, ANIA_08769, ANIA_08166, ANIA_06267, ANIA_04551, ANIA_04416, ANIA_03098, ANIA_02419, ANIA_02169
SNARE complex disassembly, and Helical region found in SNAREs: ANIA_08769, ANIA_06267, ANIA_04416, ANIA_03098, ANIA_02419
SNARE interactions in vesicular transport: ANIA_09526, ANIA_08488, ANIA_05127, ANIA_02518, ANIA_01229
Organellar ribosome: ANIA_06564, ANIA_06302, ANIA_06146, ANIA_06843, ANIA_04251, ANIA_10477, ANIA_11230, ANIA_04468, ANIA_11631, ANIA_04730, ANIA_04652, ANIA_11568, ANIA_10922, ANIA_07107, ANIA_10205, ANIA_02268, ANIA_00470, ANIA_01084, ANIA_10161, ANIA_00997, ANIA_09469, ANIA_08234, ANIA_07701, ANIA_07449, ANIA_06904, ANIA_06565, rsm10, ANIA_05960, mrpl4, ANIA_05522, ANIA_05203, ANIA_05164, ANIA_04954, ANIA_04611, ANIA_04308, ANIA_03744, ANIA_03649, ANIA_03173, ANIA_02949, ANIA_02906, ANIA_02058, ANIA_01970, ANIA_01954, ANIA_01770, ANIA_01393, ANIA_01348, ANIA_01095, ANIA_00570, ANIA_00476, ANIA_00142, ANIA_00123, ANIA_00116
GARP complex, and Golgi transport complex: ANIA_06596, ANIA_04014, cog6, ANIA_08226, ANIA_04886, ANIA_07993, ANIA_07462, ANIA_03015, ANIA_02736, ANIA_01210
Golgi transport complex: ANIA_06596, cog6, ANIA_08226, ANIA_04886, ANIA_07462
Organellar ribosome: ANIA_06564, ANIA_06302, ANIA_06146, ANIA_06843, ANIA_04251, ANIA_10477, ANIA_04468, ANIA_11631, ANIA_04730, ANIA_04652, ANIA_11568, ANIA_07107, ANIA_10205, ANIA_02268, ANIA_00470, ANIA_01084, ANIA_10161, ANIA_09469, ANIA_08234, ANIA_07701, ANIA_07449, ANIA_06565, rsm10, ANIA_05960, ANIA_05522, ANIA_05203, ANIA_05164, ANIA_04611, ANIA_04308, ANIA_03744, ANIA_03649, ANIA_03173, ANIA_02058, ANIA_01970, ANIA_01954, ANIA_01770, ANIA_01393, ANIA_01348, ANIA_01095, ANIA_00570, ANIA_00142, ANIA_00116
TRAPP complex: ANIA_10826, ANIA_06533, ANIA_11500, ANIA_04930, ANIA_09086, ANIA_08828, ANIA_07311, ANIA_06825, ANIA_04358, ANIA_01374, ANIA_01038
TRAPPII protein complex: ANIA_06533, ANIA_11500, ANIA_09086, ANIA_08828, ANIA_06825, ANIA_01038
Organellar ribosome: ANIA_06564, ANIA_06302, ANIA_06843, ANIA_04251, ANIA_10477, ANIA_04468, ANIA_11631, ANIA_04730, ANIA_04652, ANIA_11568, ANIA_07107, ANIA_02268, ANIA_00470, ANIA_01084, ANIA_10161, ANIA_09469, ANIA_07701, ANIA_07449, rsm10, ANIA_05960, ANIA_05522, ANIA_05203, ANIA_05164, ANIA_04611, ANIA_04308, ANIA_03744, ANIA_03649, ANIA_03173, ANIA_01970, ANIA_01954, ANIA_01770, ANIA_01393, ANIA_01348, ANIA_01095, ANIA_00570, ANIA_00142, ANIA_00116
Mixed, incl. Exocytosis, and RAB geranylgeranylation: ANIA_06493, ANIA_06618, ANIA_10849, ANIA_06911, ANIA_04281, ANIA_03747, ANIA_03678, ANIA_11119, ANIA_04890, ANIA_11253, ANIA_10619, ANIA_04724, ANIA_07602, ANIA_11007, AN11010, ANIA_10355, ANIA_00089, ANIA_10061, ANIA_00347, ANIA_01002, ANIA_00244, digA, ANIA_06531, ANIA_02418, ANIA_09072, ANIA_08879, ANIA_08862, ANIA_07444, ANIA_06974, exo70, ANIA_05920, ANIA_05895, ANIA_05739, ANIA_05106, ANIA_04915, ANIA_04876, ANIA_04759, ANIA_04340, ANIA_04036, ANIA_03842, ANIA_03750, ANIA_03144, ANIA_03094, ANIA_02474, ANIA_02461, mon1, ANIA_01988, ANIA_01981, ANIA_01980, ANIA_00763, ANIA_00571, exo84, ANIA_00462
Mixed, incl. RAB geranylgeranylation, and HOPS complex: ANIA_06618, ANIA_10849, ANIA_06911, ANIA_04281, ANIA_03747, ANIA_03678, ANIA_11119, ANIA_07602, AN11010, ANIA_10355, ANIA_00089, ANIA_00244, digA, ANIA_06531, ANIA_02418, ANIA_09072, ANIA_07444, ANIA_05920, ANIA_05895, ANIA_05739, ANIA_05106, ANIA_04915, ANIA_04876, ANIA_04036, ANIA_03842, ANIA_03750, ANIA_03144, ANIA_03094, ANIA_02474, ANIA_02461, mon1, ANIA_01981, ANIA_01980, ANIA_00763, ANIA_00571
Mixed, incl. HOPS complex, and Endosomal vesicle fusion: ANIA_10849, ANIA_06911, ANIA_03678, ANIA_11119, ANIA_00244, digA, ANIA_06531, ANIA_02418, ANIA_05920, ANIA_05739, ANIA_04915, ANIA_04876, ANIA_03842, ANIA_03144, ANIA_03094, ANIA_02474, ANIA_02461, mon1, ANIA_00763, ANIA_00571
HOPS complex, and Mon1-Ccz1 complex: ANIA_10849, ANIA_06911, ANIA_11119, ANIA_00244, digA, ANIA_06531, ANIA_02418, ANIA_05739, ANIA_04876, ANIA_03144, ANIA_02474, ANIA_02461, mon1, ANIA_00763, ANIA_00571
Organellar large ribosomal subunit, and Ribosomal protein S17: ANIA_06302, ANIA_06843, ANIA_10477, ANIA_11631, ANIA_04652, ANIA_11568, ANIA_07107, ANIA_02268, ANIA_01084, ANIA_09469, ANIA_05522, ANIA_04308, ANIA_03649, ANIA_01970, ANIA_01770, ANIA_01393, ANIA_01348, ANIA_01095, ANIA_00570, ANIA_00116
HOPS complex, and Mon1-Ccz1 complex: ANIA_10849, ANIA_06911, ANIA_00244, digA, ANIA_02418, ANIA_05739, ANIA_04876, ANIA_02461, mon1, ANIA_00763
HOPS complex: ANIA_10849, ANIA_06911, digA, ANIA_04876, ANIA_02461
Organellar large ribosomal subunit: ANIA_06302, ANIA_06843, ANIA_04652, ANIA_09469, ANIA_05522, ANIA_04308, ANIA_03649, ANIA_01770, ANIA_01095, ANIA_00116
Vacuolar protein sorting-associated protein 9-like, and Rab subfamily of small GTPases: ANIA_03678, ANIA_05920, ANIA_04915, ANIA_03842, ANIA_03094
